Organism: Nocardioides baekrokdamisoli. Proteins placed by automatic annotation (unreviewed entries).

Sub-pathway: L-threonine from L-aspartate
Step 1 of 5: aspartate kinase (EC 2.7.2.4). Genes: Back2_19540 (A0A3G9IFE0)
  L-aspartate + ATP = 4-phospho-L-aspartate + ADP [RHEA:23776]
Step 2 of 5: aspartate-semialdehyde dehydrogenase (EC 1.2.1.11). Genes: asd (Back2_19550, A0A3G9J273)
  L-aspartate 4-semialdehyde + phosphate + NADP(+) = 4-phospho-L-aspartate + NADPH + H(+) [RHEA:24284]
Step 3 of 5: homoserine dehydrogenase (EC 1.1.1.3). Genes: Back2_06470 (A0A3G9IBU5)
  L-homoserine + NAD(+) = L-aspartate 4-semialdehyde + NADH + H(+) [RHEA:15757]
  L-homoserine + NADP(+) = L-aspartate 4-semialdehyde + NADPH + H(+) [RHEA:15761]
Step 4 of 5: homoserine kinase (EC 2.7.1.39). Genes: thrB (Back2_06450, A0A3G9IYH1)
  L-homoserine + ATP = O-phospho-L-homoserine + ADP + H(+) [RHEA:13985]
Step 5 of 5: threonine synthase (EC 4.2.3.1). Genes: Back2_06460 (A0A3G9J059)
  O-phospho-L-homoserine + H2O = L-threonine + phosphate [RHEA:10840]

Pathway: L-threonine biosynthesis (amino-acid biosynthesis) in Nocardioides baekrokdamisoli.
